Organism: Pseudaquabacterium pictum. Proteins placed by automatic annotation (unreviewed entries).

Sub-pathway: glutaryl-CoA from L-lysine
Step 6 of 6: dihydrolipoyllysine-residue succinyltransferase (EC 2.3.1.61). Genes: sucB (AQPW35_53640, A0A480AY51)
  N(6)-[(R)-dihydrolipoyl]-L-lysyl-[protein] + succinyl-CoA = N(6)-[(R)-S(8)-succinyldihydrolipoyl]-L-lysyl-[protein] + CoA [RHEA:15213]

Pathway: L-lysine degradation via saccharopine pathway (amino-acid degradation) in Pseudaquabacterium pictum.
